Organism: Blautia argi. Proteins placed by automatic annotation (unreviewed entries).

Sub-pathway: CDP-diacylglycerol from sn-glycerol 3-phosphate
Step 3 of 3: phosphatidate cytidylyltransferase (EC 2.7.7.41). Genes: DQQ01_08620 (A0A2Z4UB22)
  a 1,2-diacyl-sn-glycero-3-phosphate + CTP + H(+) = a CDP-1,2-diacyl-sn-glycerol + diphosphate [RHEA:16229]

Pathway: CDP-diacylglycerol biosynthesis (phospholipid metabolism) in Blautia argi.
